Organism: Dictyostelium discoideum

Inferred computationally, by protein orthology, from the curated human pathway; names of forms and residue numbers follow that pathway's proteins.

Steps (the source gives no order):

Step 1. p130 (RBL2) binds Cyclin E/A:CDK2
Equation: rblA(1-1139) + Cyclin E/A:CDK2 → RBL2:Cyclin E/A:CDK2
Location: nucleoplasm
Where:
  Cyclin E/A:CDK2 = complex of Cyclin E/A, CDK2 (cdk1)
  Cyclin E/A = any of CCNA, Cyclin E
  CCNA = any of Homologues of CCNA1, cycA(1-432)
  Homologues of CCNA1 = any of cycA(1-465), cycD(1-465)
  Cyclin E = any of Homologues of CCNE2, Homologues of CCNE1
  Homologues of CCNE2 = any of cycA(1-404), cycD(1-404)
  Homologues of CCNE1 = any of cycA(1-410), cycD(1-410)
  RBL2:Cyclin E/A:CDK2 = complex of rblA(1-1139), Cyclin E/A:CDK2
Evidence (PubMed): 9199292

Step 2. p107 (RBL1) in complex with E2F4:DP1/2 binds to cyclin E/A:CDK2
Equation: RBL1:E2F4:TFDP1,TFDP2 + Cyclin E/A:CDK2 → RBL1:E2F4:DP1/2:Cyclin E/A:CDK2
Location: nucleoplasm
Where:
  RBL1:E2F4:TFDP1,TFDP2 = complex of tfdp2, E2F(2-413), rblA(1-1068)
  RBL1:E2F4:DP1/2:Cyclin E/A:CDK2 = complex of RBL1:E2F4:TFDP1,TFDP2, Cyclin E/A:CDK2
Evidence (PubMed): 9199292

Step 3. p107 (RBL1) binds CyclinE/A:CDK2
Equation: Cyclin E/A:CDK2 + rblA(1-1068) → RBL1:Cyclin E/A:CDK2
Location: nucleoplasm
Where:
  RBL1:Cyclin E/A:CDK2 = complex of Cyclin E/A:CDK2, rblA(1-1068)
Evidence (PubMed): 9199292

Step 4. Recruitment of HDAC1 by p107 (RBL1)
Equation: HDAC1 (hdaA) + RBL1:E2F4:TFDP1,TFDP2 → HDAC1:RBL1:E2F4:TFDP1,TFDP2
Location: nucleoplasm
Where:
  HDAC1:RBL1:E2F4:TFDP1,TFDP2 = complex of HDAC1 (hdaA), RBL1:E2F4:TFDP1,TFDP2
Evidence (PubMed): 9724731

Step 5. Recruitment of HDAC1 by p130 (RBL2)
Equation: HDAC1 (hdaA) + RBL2:E2F4,E2F5:TFDP1,TFDP2 → HDAC1:RBL2:E2F4,E2F5:TFDP1,TFDP2
Location: nucleoplasm
Where:
  RBL2:E2F4,E2F5:TFDP1,TFDP2 = complex of tfdp2, E2F(2-413), rblA(1-1139)
  HDAC1:RBL2:E2F4,E2F5:TFDP1,TFDP2 = complex of HDAC1 (hdaA), RBL2:E2F4,E2F5:TFDP1,TFDP2
Evidence (PubMed): 9724731

Step 6. p130 (RBL2) in complex with E2F4/5:DP1/2 binds to cyclin E/A:CDK2
Equation: RBL2:E2F4,E2F5:TFDP1,TFDP2 + Cyclin E/A:CDK2 → RBL2:E2F4/5:DP1/2:Cyclin E/A:CDK2
Location: nucleoplasm
Where:
  RBL2:E2F4/5:DP1/2:Cyclin E/A:CDK2 = complex of RBL2:E2F4,E2F5:TFDP1,TFDP2, Cyclin E/A:CDK2
Evidence (PubMed): 9199292

Genes (7): E2F, cdk1, cycA, cycD, hdaA, rblA, tfdp2

Pathway: G0 and Early G1
Reactome R-DDI-1538133

Part of: Mitotic G1 phase and G1/S transition

Evidence (PubMed): 15838516, 18489754, 20359370